L-isoleucine biosynthesis in Terriglobus albidus

Class: Amino-acid biosynthesis. Proteins placed by automatic annotation (unreviewed entries).

Sub-pathway: L-isoleucine from 2-oxobutanoate
Step 1 of 4: acetolactate synthase (EC 2.2.1.6). Genes: ilvN (FTW19_08440, A0A5B9E7G2), ilvB (FTW19_08450, A0A5B9EHZ4)
  2 pyruvate + H(+) = (2S)-2-acetolactate + CO2 [RHEA:25249]
Step 2 of 4: ketol-acid reductoisomerase (NADP(+)) (EC 1.1.1.86); ketol-acid reductoisomerase [NAD(P)(+)] (EC 1.1.1.383). Genes: ilvC (FTW19_08435, A0A5B9ECH6)
  (2R)-2,3-dihydroxy-3-methylbutanoate + NADP(+) = (2S)-2-acetolactate + NADPH + H(+) [RHEA:22068]
  (2R,3R)-2,3-dihydroxy-3-methylpentanoate + NADP(+) = (S)-2-ethyl-2-hydroxy-3-oxobutanoate + NADPH + H(+) [RHEA:13493]
Step 3 of 4: dihydroxy-acid dehydratase (EC 4.2.1.9). Genes: ilvD (FTW19_08455, A0A5B9EBF6)
  (2R)-2,3-dihydroxy-3-methylbutanoate = 3-methyl-2-oxobutanoate + H2O [RHEA:24809]
  (2R,3R)-2,3-dihydroxy-3-methylpentanoate = (S)-3-methyl-2-oxopentanoate + H2O [RHEA:27694]
Step 4 of 4: branched-chain-amino-acid transaminase (EC 2.6.1.42). Genes: ilvE (FTW19_24190, A0A5B9EFH4)
  L-leucine + 2-oxoglutarate = 4-methyl-2-oxopentanoate + L-glutamate [RHEA:18321]
  L-valine + 2-oxoglutarate = 3-methyl-2-oxobutanoate + L-glutamate [RHEA:24813]
  L-isoleucine + 2-oxoglutarate = (S)-3-methyl-2-oxopentanoate + L-glutamate [RHEA:24801]
